Betaine biosynthesis via choline pathway in Methylobacterium terricola

Class: Amine and polyamine biosynthesis. Proteins placed by automatic annotation (unreviewed entries).

Sub-pathway: betaine from betaine aldehyde
Step 1 of 1: betaine-aldehyde dehydrogenase (EC 1.2.1.8); choline dehydrogenase (EC 1.1.99.1). Genes: betA (FF100_14605, A0A5C4LFX8)
  betaine aldehyde + NAD(+) + H2O = glycine betaine + NADH + 2 H(+) [RHEA:15305]
  choline + A = betaine aldehyde + AH2 [RHEA:17433]
